L-histidine degradation into L-glutamate in Aliiruegeria haliotis

Class: Amino-acid degradation. Proteins placed by automatic annotation (unreviewed entries).

Sub-pathway: N-formimidoyl-L-glutamate from L-histidine
Step 1 of 3: histidine ammonia-lyase (EC 4.3.1.3). Genes: hutH (CLV78_102640, A0A2T0RWC7)
  L-histidine = trans-urocanate + NH4(+) [RHEA:21232]
Step 2 of 3: urocanate hydratase (EC 4.2.1.49). Genes: hutU (CLV78_102638, A0A2T0RWC2)
  4-imidazolone-5-propanoate = trans-urocanate + H2O [RHEA:13101]
Step 3 of 3: imidazolonepropionase (EC 3.5.2.7). Genes: hutI (CLV78_102641, A0A2T0RWB1)
  4-imidazolone-5-propanoate + H2O = N-formimidoyl-L-glutamate [RHEA:23660]
